L-threonine biosynthesis in Lentzea jiangxiensis

Class: Amino-acid biosynthesis. Proteins placed by automatic annotation (unreviewed entries).

Sub-pathway: L-threonine from L-aspartate
Step 1 of 5: aspartate kinase (EC 2.7.2.4). Genes: SAMN05421507_104470 (A0A1H0NN35)
  L-aspartate + ATP = 4-phospho-L-aspartate + ADP [RHEA:23776]
Step 2 of 5: aspartate-semialdehyde dehydrogenase (EC 1.2.1.11). Genes: asd (SAMN05421507_104469, A0A1H0NNY4)
  L-aspartate 4-semialdehyde + phosphate + NADP(+) = 4-phospho-L-aspartate + NADPH + H(+) [RHEA:24284]
Step 3 of 5: homoserine dehydrogenase (EC 1.1.1.3). Genes: SAMN05421507_101780 (A0A1H0FH89)
  L-homoserine + NAD(+) = L-aspartate 4-semialdehyde + NADH + H(+) [RHEA:15757]
  L-homoserine + NADP(+) = L-aspartate 4-semialdehyde + NADPH + H(+) [RHEA:15761]
Step 4 of 5: homoserine kinase (EC 2.7.1.39). Genes: thrB (SAMN05421507_101782, A0A1H0FH84)
  L-homoserine + ATP = O-phospho-L-homoserine + ADP + H(+) [RHEA:13985]
Step 5 of 5: threonine synthase (EC 4.2.3.1). Genes: SAMN05421507_101781 (A0A1H0FH76)
  O-phospho-L-homoserine + H2O = L-threonine + phosphate [RHEA:10840]
